Organism: Liquorilactobacillus nagelii. Proteins placed by automatic annotation (unreviewed entries).

Sub-pathway: FMN from riboflavin (ATP route)
Step 1 of 1: riboflavin kinase (EC 2.7.1.26); FAD synthase (EC 2.7.7.2). Genes: BSQ50_06555 (A0A3S6QVR7)
  riboflavin + ATP = FMN + ADP + H(+) [RHEA:14357]
  FMN + ATP + H(+) = FAD + diphosphate [RHEA:17237]

Pathway: FMN biosynthesis (cofactor biosynthesis) in Liquorilactobacillus nagelii.
